Acetyl-CoA biosynthesis in Cellulomonas aerilata

Class: Metabolic intermediate biosynthesis. Proteins placed by automatic annotation (unreviewed entries).

Sub-pathway: acetyl-CoA from acetate
Step 1 of 2: acetate kinase (EC 2.7.2.1). Genes: ackA (CAE01nite_06640, A0A512D8Z1)
  acetate + ATP = acetyl phosphate + ADP [RHEA:11352]
Step 2 of 2: phosphate acetyltransferase (EC 2.3.1.8). Genes: pta (CAE01nite_06650, A0A512D9J3)
  acetyl-CoA + phosphate = acetyl phosphate + CoA [RHEA:19521]
